Pathway: Ubiquinone and other terpenoid-quinone biosynthesis - Haemophilus ducreyi
KEGG pathway hdu00130
Organism: Haemophilus ducreyi (Prokaryotes > Bacteria > other Gammaproteobacteria > Haemophilus)
Projected from a reference pathway through KEGG orthologs, so not all of it need apply to this organism.
Class: Metabolism > Metabolism of cofactors and vitamins

Ubiquinone (UQ), also called coenzyme Q, and plastoquinone (PQ) are electron carriers in oxidative phosphorylation and photosynthesis, respectively. The quinoid nucleus of ubiquinone is derived from the shikimate pathway; 4-hydroxybenzoate is directly formed from chorismate in bacteria, while it can be formed from either chorismate or tyrosine in yeast. The following biosynthesis of terpenoid moiety involves reactions of prenylation, decarboxylation, and three hydroxylations alternating with three methylations. The order of these reactions are somewhat different between bacteria and yeast. Phylloquinone (vitamin K1), menaquinone (vitamin K2), and tocopherol (vitamin E) are fat-soluble vitamins. Phylloquinone is a compound present in all photosynthetic plants serving as a cofactor for photosystem I-mediated electron transport. Menaquinone is an obligatory component of the electron-transfer pathway in bacteria.

Menaquinone biosynthesis, chorismate (+ polyprenyl-PP) => menaquinol (module M00116, complete in this genome):
Step 1: Chorismate <=> Isochorismate (R01717, EC 5.4.4.2). Catalysed by menaquinone-specific isochorismate synthase: menF (HD_0621).
Step 2: Isochorismate => 2-Succinyl-5-enolpyruvyl-6-hydroxy-3-cyclohexene-1-carboxylate. Isochorismate + 2-Oxoglutarate <=> 2-Succinyl-5-enolpyruvyl-6-hydroxy-3-cyclohexene-1-carboxylate + CO2 (R08165, EC 2.2.1.9). Catalysed by 2-succinyl-5-enolpyruvyl-6-hydroxy-3-cyclohexene-1-carboxylate synthase: menD (HD_1853).
Step 3: 2-Succinyl-5-enolpyruvyl-6-hydroxy-3-cyclohexene-1-carboxylate => (1R,6R)-6-Hydroxy-2-succinylcyclohexa-2,4-diene-1-carboxylate. 2-Succinyl-5-enolpyruvyl-6-hydroxy-3-cyclohexene-1-carboxylate <=> (1R,6R)-6-Hydroxy-2-succinylcyclohexa-2,4-diene-1-carboxylate + Pyruvate (R08166, EC 4.2.99.20). Catalysed by 2-succinyl-6-hydroxy-2,4-cyclohexadiene-1-carboxylate synthase: HD_1854.
Step 4: (1R,6R)-6-Hydroxy-2-succinylcyclohexa-2,4-diene-1-carboxylate => 2-Succinylbenzoate. 2-Succinylbenzoate + H2O <=> (1R,6R)-6-Hydroxy-2-succinylcyclohexa-2,4-diene-1-carboxylate (R04031, EC 4.2.1.113). Catalysed by o-succinylbenzoate synthase: menC (HD_1055).
Step 5: 2-Succinylbenzoate => 2-Succinylbenzoyl-CoA. ATP + 2-Succinylbenzoate + CoA <=> AMP + Diphosphate + 2-Succinylbenzoyl-CoA (R04030, EC 6.2.1.26). Catalysed by o-succinylbenzoate---CoA ligase: menE (HD_1271).
Step 6: 2-Succinylbenzoyl-CoA <=> 1,4-Dihydroxy-2-naphthoyl-CoA. 2-Succinylbenzoyl-CoA <=> 1,4-Dihydroxy-2-naphthoyl-CoA + H2O (R07263, EC 4.1.3.36). Catalysed by naphthoate synthase: menB (HD_1925).
Step 7: 1,4-Dihydroxy-2-naphthoyl-CoA => 1,4-Dihydroxy-2-naphthoate. 1,4-Dihydroxy-2-naphthoyl-CoA + H2O <=> 1,4-Dihydroxy-2-naphthoate + CoA (R07262, EC 3.1.2.28). Catalysed by 1,4-dihydroxy-2-naphthoyl-CoA hydrolase: HD_0042.
Step 8: 1,4-Dihydroxy-2-naphthoate + all-trans-Polyprenyl diphosphate => Demethylmenaquinol. all-trans-Polyprenyl diphosphate + 1,4-Dihydroxy-2-naphthoate <=> Demethylmenaquinol + Diphosphate + CO2 (R10757, EC 2.5.1.74). Catalysed by 1,4-dihydroxy-2-naphthoate polyprenyltransferase: menA (HD_0683).
Step 9: Demethylmenaquinol => Menaquinol. Demethylmenaquinol + S-Adenosyl-L-methionine <=> Menaquinol + S-Adenosyl-L-homocysteine (R09736, EC 2.1.1.163). Catalysed by demethylmenaquinone methyltransferase / 2-methoxy-6-polyprenyl-1,4-benzoquinol methylase: ubiE (HD_0719).

Ubiquinone biosynthesis, prokaryotes, chorismate (+ polyprenyl-PP) => ubiquinol (module M00117, partly present):
Step 1: Chorismate <=> 4-Hydroxybenzoate. Reaction R01302. No gene is listed for this step.
Step 2: 4-Hydroxybenzoate + all-trans-Polyprenyl diphosphate => 4-Hydroxy-3-polyprenylbenzoate. all-trans-Polyprenyl diphosphate + 4-Hydroxybenzoate <=> 4-Hydroxy-3-polyprenylbenzoate + Diphosphate (R05000, EC 2.5.1.39). Catalysed by 4-hydroxybenzoate polyprenyltransferase: ubiA (HD_1647).
Step 3: 4-Hydroxy-3-polyprenylbenzoate => 2-Polyprenylphenol. 2-Polyprenylphenol + CO2 <=> 4-Hydroxy-3-polyprenylbenzoate (R04985, EC 4.1.1.98). Catalysed by 4-hydroxy-3-polyprenylbenzoate decarboxylase: ubiD (HD_0197); flavin prenyltransferase: ubiX (HD_1360).
Step 4: 2-Polyprenylphenol => 2-Polyprenyl-6-hydroxyphenol. 2-Polyprenylphenol + NADPH + H+ + Oxygen <=> 2-Polyprenyl-6-hydroxyphenol + NADP+ + H2O (R08768, EC 1.14.13.240). Catalysed by 2-polyprenylphenol 6-hydroxylase: visC (HD_0582).
Step 5: 2-Polyprenyl-6-hydroxyphenol => 2-Polyprenyl-6-methoxyphenol. 2-Polyprenyl-6-hydroxyphenol + S-Adenosyl-L-methionine <=> 2-Polyprenyl-6-methoxyphenol + S-Adenosyl-L-homocysteine (R08769, EC 2.1.1.222). Catalysed by 2-polyprenyl-6-hydroxyphenyl methylase / 3-demethylubiquinone-9 3-methyltransferase: ubiG (HD_1750).
Step 6: 2-Polyprenyl-6-methoxyphenol => 2-Methoxy-6-all-trans-polyprenyl-1,4-benzoquinol. Reaction R12658. No gene is listed for this step.
Step 7: 2-Methoxy-6-all-trans-polyprenyl-1,4-benzoquinol => 5-Methoxy-2-methyl-3-(all-trans-polyprenyl)benzene-1,4-diol. S-Adenosyl-L-methionine + 2-Methoxy-6-all-trans-polyprenyl-1,4-benzoquinol <=> S-Adenosyl-L-homocysteine + 5-Methoxy-2-methyl-3-(all-trans-polyprenyl)benzene-1,4-diol (R09737, EC 2.1.1.201). Catalysed by demethylmenaquinone methyltransferase / 2-methoxy-6-polyprenyl-1,4-benzoquinol methylase: ubiE.
Step 8: 5-Methoxy-2-methyl-3-(all-trans-polyprenyl)benzene-1,4-diol => 3-Demethylubiquinol. 5-Methoxy-2-methyl-3-(all-trans-polyprenyl)benzene-1,4-diol + Reduced acceptor + Oxygen <=> 3-Demethylubiquinol + Acceptor + H2O (R12067, EC 1.14.99.60). Catalysed by 3-demethoxyubiquinol 3-hydroxylase: ubiF (HD_1874).
Step 9: 3-Demethylubiquinol => Ubiquinol. S-Adenosyl-L-methionine + 3-Demethylubiquinol <=> S-Adenosyl-L-homocysteine + Ubiquinol (R12657, EC 2.1.1.64). Catalysed by 2-polyprenyl-6-hydroxyphenyl methylase / 3-demethylubiquinone-9 3-methyltransferase: ubiG.

Further reactions:
- Links 2-Polyprenyl-3-methyl-6-methoxy-1,4-benzoquinone and 2-Polyprenyl-3-methyl-5-hydroxy-6-methoxy-1,4-benzoquinone. 2-Polyprenyl-3-methyl-6-methoxy-1,4-benzoquinone + Reduced acceptor + Oxygen <=> 2-Polyprenyl-3-methyl-5-hydroxy-6-methoxy-1,4-benzoquinone + Acceptor + H2O (R08775, EC 1.14.13.-). Catalysed by 3-demethoxyubiquinol 3-hydroxylase: ubiF.
- 2-Polyprenyl-6-methoxy-1,4-benzoquinone + S-Adenosyl-L-methionine <=> 2-Polyprenyl-3-methyl-6-methoxy-1,4-benzoquinone + S-Adenosyl-L-homocysteine (R08774). Catalysed by demethylmenaquinone methyltransferase / 2-methoxy-6-polyprenyl-1,4-benzoquinol methylase: ubiE.

Modules complete in this genome:
- Menaquinone biosynthesis, chorismate (+ polyprenyl-PP) => menaquinol (M00116)
